Pathway: One carbon pool by folate - Mycobacterium spongiae
KEGG pathway mspg00670
Organism: Mycobacterium spongiae (Prokaryotes > Bacteria > Actinomycetota > Mycobacterium)
Derived from the reference map by orthology, which does not show that the pathway is active here.
Class: Metabolism > Metabolism of cofactors and vitamins

[Betaine biosynthesis, choline => betaine (module M00555, complete in this genome)]
1. Choline => Betaine aldehyde. Choline + Oxygen <=> Betaine aldehyde + Hydrogen peroxide (R01022, EC 1.1.3.17). Catalysed by choline oxidase: F6B93_06805.
2. Betaine aldehyde => Betaine. Betaine aldehyde + NAD+ + H2O <=> Betaine + NADH + 2 H+ (R02565, EC 1.2.1.8). Catalysed by betaine-aldehyde dehydrogenase: F6B93_06815. Alternatively: Betaine aldehyde + NADP+ + H2O <=> Betaine + NADPH + 2 H+ (R02566, EC 1.2.1.8). Catalysed by betaine-aldehyde dehydrogenase: F6B93_06815. Alternatively: Betaine aldehyde + Oxygen + H2O <=> Betaine + Hydrogen peroxide (R08211, EC 1.1.3.17). Catalysed by choline oxidase: F6B93_06805.

[Methionine degradation (module M00035, partly present)]
1. L-Methionine => S-Adenosyl-L-methionine. Orthophosphate + Diphosphate + S-Adenosyl-L-methionine <=> ATP + L-Methionine + H2O (R00177, EC 2.5.1.6). Catalysed by S-adenosylmethionine synthetase: F6B93_09060.
2. S-Adenosyl-L-methionine => S-Adenosyl-L-homocysteine. Reaction R04858. No gene is listed for this step.
3. S-Adenosyl-L-homocysteine => L-Homocysteine. S-Adenosyl-L-homocysteine + H2O <=> Adenosine + L-Homocysteine (R00192, EC 3.13.2.1). Catalysed by adenosylhomocysteinase: F6B93_05555.
4. L-Serine + L-Homocysteine => L-Cystathionine. L-Serine + L-Homocysteine <=> L-Cystathionine + H2O (R01290, EC 4.2.1.22). Catalysed by cystathionine beta-synthase: F6B93_17580.

[C1-unit interconversion, prokaryotes (module M00140, partly present)]
1. Tetrahydrofolate <=> 5,10-Methylenetetrahydrofolate. 5,10-Methylenetetrahydrofolate + Glycine + H2O <=> Tetrahydrofolate + L-Serine (R00945, EC 2.1.2.1). Catalysed by glycine hydroxymethyltransferase: F6B93_00920, F6B93_17490.
2. 5,10-Methylenetetrahydrofolate <=> 5,10-Methenyltetrahydrofolate. 5,10-Methylenetetrahydrofolate + NADP+ <=> 5,10-Methenyltetrahydrofolate + NADPH (R01220, EC 1.5.1.5). Catalysed by methylenetetrahydrofolate dehydrogenase (NADP+) / methenyltetrahydrofolate cyclohydrolase: F6B93_05065.
3. 5,10-Methenyltetrahydrofolate <=> 10-Formyltetrahydrofolate. 5,10-Methenyltetrahydrofolate + H2O <=> 10-Formyltetrahydrofolate + H+ (R01655, EC 3.5.4.9). Catalysed by methylenetetrahydrofolate dehydrogenase (NADP+) / methenyltetrahydrofolate cyclohydrolase: F6B93_05065.
4. 10-Formyltetrahydrofolate <=> Tetrahydrofolate. Reaction R00943. No gene is listed for this step.

[Further reactions]
* 5-Methyltetrahydrofolate <=> Tetrahydrofolate. 5-Methyltetrahydrofolate + L-Homocysteine <=> Tetrahydrofolate + L-Methionine (R00946, EC 2.1.1.13). Catalysed by 5-methyltetrahydrofolate--homocysteine methyltransferase: metH (F6B93_13275).
* Tetrahydrofolate <=> 5,10-Methylenetetrahydrofolate. [Protein]-S8-aminomethyldihydrolipoyllysine + Tetrahydrofolate <=> Dihydrolipoylprotein + 5,10-Methylenetetrahydrofolate + Ammonia (R04125, EC 2.1.2.10). Catalysed by glycine cleavage system T protein (aminomethyltransferase): gcvT (F6B93_13695).
* 5,10-Methylenetetrahydrofolate <=> Dihydrofolate. dUMP + 5,10-Methylenetetrahydrofolate <=> Dihydrofolate + dTMP (R02101, EC 2.1.1.45). Catalysed by thymidylate synthase: F6B93_07890.
* Dihydrofolate <=> Tetrahydrofolate. Tetrahydrofolate + NAD+ <=> Dihydrofolate + NADH + H+ (R00936, EC 1.5.1.3). Catalysed by dihydrofolate reductase: F6B93_07895.
* Dihydrofolate <=> Tetrahydrofolate. Tetrahydrofolate + NADP+ <=> Dihydrofolate + NADPH + H+ (R00939, EC 1.5.1.3). Catalysed by dihydrofolate reductase: F6B93_07895.
* 5,10-Methylenetetrahydrofolate <=> Tetrahydrofolate. 5,10-Methylenetetrahydrofolate + dUMP + NADPH + H+ <=> Tetrahydrofolate + dTMP + NADP+ (R06613, EC 2.1.1.148). Catalysed by thymidylate synthase (FAD): F6B93_07920.
* 5,10-Methenyltetrahydrofolate => Folinic acid. Folinic acid <=> 5,10-Methenyltetrahydrofolate + H2O (R02300, EC 2.1.2.10). Catalysed by glycine cleavage system T protein (aminomethyltransferase): gcvT.
* 5,10-Methenyltetrahydrofolate => Tetrahydrofolate. 5'-Phosphoribosylglycinamide + 5,10-Methenyltetrahydrofolate + H2O <=> 5'-Phosphoribosyl-N-formylglycinamide + Tetrahydrofolate (R04326, EC 2.1.2.2). Catalysed by phosphoribosylglycinamide formyltransferase 1: F6B93_18315.
* 10-Formyltetrahydrofolate => Tetrahydrofolate. 10-Formyltetrahydrofolate + H2O <=> Formate + Tetrahydrofolate (R00944, EC 3.5.1.10). Catalysed by formyltetrahydrofolate deformylase: purU (F6B93_07100).
* 10-Formyltetrahydrofolate <=> Tetrahydrofolate. 10-Formyltetrahydrofolate + 5'-Phosphoribosylglycinamide <=> Tetrahydrofolate + 5'-Phosphoribosyl-N-formylglycinamide (R04325, EC 2.1.2.2). Catalysed by phosphoribosylglycinamide formyltransferase 1: F6B93_18315.
* 10-Formyltetrahydrofolate <=> Tetrahydrofolate. 10-Formyltetrahydrofolate + 1-(5'-Phosphoribosyl)-5-amino-4-imidazolecarboxamide <=> Tetrahydrofolate + 1-(5'-Phosphoribosyl)-5-formamido-4-imidazolecarboxamide (R04560, EC 2.1.2.3). Catalysed by phosphoribosylaminoimidazolecarboxamide formyltransferase / IMP cyclohydrolase: purH (F6B93_18310).
* L-Homocysteine => L-Methionine. S-Methyl-L-methionine + L-Homocysteine <=> 2 L-Methionine (R11063, EC 2.1.1.10). Catalysed by homocysteine S-methyltransferase: mmuM (F6B93_15545).
* Folate => Tetrahydrofolate. Tetrahydrofolate + 2 NAD+ <=> Folate + 2 NADH + 2 H+ (R00937, EC 1.5.1.3). Catalysed by dihydrofolate reductase: F6B93_07895.
* Folate => Tetrahydrofolate. Tetrahydrofolate + 2 NADP+ <=> Folate + 2 NADPH + 2 H+ (R00940, EC 1.5.1.3). Catalysed by dihydrofolate reductase: F6B93_07895.
* Folate <=> Dihydrofolate. Dihydrofolate + NAD+ <=> Folate + NADH + H+ (R02235, EC 1.5.1.3). Catalysed by dihydrofolate reductase: F6B93_07895.
* Folate <=> Dihydrofolate. Dihydrofolate + NADP+ <=> Folate + NADPH + H+ (R02236, EC 1.5.1.3). Catalysed by dihydrofolate reductase: F6B93_07895.

[Other genes on the map]
* gcvP (F6B93_11195): aminomethyl-transferring glycine dehydrogenase [K00281; EC 1.4.4.2]
* lpdA (F6B93_03155): dihydrolipoyl dehydrogenase [K00382; EC 1.8.1.4]
* gcvH (F6B93_11170): glycine cleavage system protein GcvH [K02437]

[Modules complete in this genome]
* Betaine biosynthesis, choline => betaine (M00555)
* Glycine cleavage system (M00621)
